Organism: Defluviitoga tunisiensis. Proteins placed by automatic annotation (unreviewed entries).

Sub-pathway: L-seryl-tRNA(Sec) from L-serine and tRNA(Sec)
Step 1 of 1: serine--tRNA ligase (EC 6.1.1.11). Genes: serS (DTL3_0094, A0A0C7NVF0)
  tRNA(Sec) + L-serine + ATP = L-seryl-tRNA(Sec) + AMP + diphosphate + H(+) [RHEA:42580]
  tRNA(Ser) + L-serine + ATP = L-seryl-tRNA(Ser) + AMP + diphosphate + H(+) [RHEA:12292]

Pathway: selenocysteinyl-tRNA(Sec) biosynthesis (aminoacyl-trna biosynthesis) in Defluviitoga tunisiensis.
